Quorum sensing - Pectobacterium actinidiae
KEGG pathway pacb02024
Organism: Pectobacterium actinidiae (Prokaryotes > Bacteria > Enterobacteria > Pectobacterium)
The steps and any description are KEGG's general ones. This genome's genes are matched to them by orthology.
Class: Cellular Processes > Cellular community - prokaryotes

Interactions and regulation (reference wiring, genes placed by orthology)
- Key: -> activation, -| inhibition, => induced expression, =| repressed expression, --- binding, -+- dissociation, ..> indirect effect, -/- lost interaction, ... state change.
- qseC -> M9782_02290 [qseB]; kdpE; glrR (phosphorylation)
- glrR =| M9782_09395 [fusK]; M9782_09400 [fusR] (indirect effect)
- M9782_02290 [qseB] => flhD; flhC
- M9782_02290 [qseB] =| M9782_09395 [fusK]; M9782_09400 [fusR]
- M9782_17790 [glrK] -> glrR (phosphorylation)
- luxS is linked to R-THMF (relation type not given)
- M9782_09395 [fusK] -> M9782_09400 [fusR] (phosphorylation)
- M9782_02755 [expI] is linked to M9782_00180 [expR]/M9782_02760 [expR]/M9782_09760 [expR] via N-(3-Oxohexanoyl)-L-homoserine lactone/N-(3-Oxooctanoyl)homoserine lactone
- M9782_00180 [expR]/M9782_02760 [expR]/M9782_09760 [expR] => M9782_02755 [expI]; M9782_00180 [expR]/M9782_02760 [expR]/M9782_09760 [expR]; M9782_00175 [cpmA] group (M9782_00175 [cpmA], M9782_00170 [cpmB], M9782_00165 [cpmC], M9782_00160 [cpmD], M9782_00155 [cpmE]); M9782_21625 [pel] group (M9782_21625 [pel], M9782_21630 [pel], M9782_21635 [pel], M9782_13285 [pel], M9782_16945 [pel])
- M9782_00180 [expR]/M9782_02760 [expR]/M9782_09760 [expR] =| M9782_00180 [expR]/M9782_02760 [expR]/M9782_09760 [expR]
- crp => zur

Genes
- luxS (M9782_18390): S-ribosylhomocysteine lyase [K07173; EC 4.4.1.21]
- hfq (M9782_20900): RNA chaperone Hfq [K03666]
- M9782_12585: anthranilate synthase component 1 [K01657; EC 4.1.3.27]
- M9782_09160: glycosyltransferase family 2 protein [K12990; EC 2.4.1.-]
- M9782_10860: phenazine biosynthesis protein [K20260]
- aroG (M9782_08885): 3-deoxy-7-phosphoheptulonate synthase AroG [K01626; EC 2.5.1.54]
- M9782_14860: 3-deoxy-7-phosphoheptulonate synthase [K01626; EC 2.5.1.54]
- M9782_18340: 3-deoxy-7-phosphoheptulonate synthase [K01626; EC 2.5.1.54]
- M9782_10865: isochorismatase family protein [K20261; EC 3.3.2.15]
- M9782_10870: anthranilate synthase family protein [K13063; EC 2.6.1.86]
- M9782_10880: PhzF family phenazine biosynthesis protein [K06998; EC 5.3.3.17]
- M9782_10885: pyridoxal 5'-phosphate synthase [K20262; EC 1.10.3.16]
- qseC (M9782_02285): two-component system sensor histidine kinase QseC [K07645; EC 2.7.13.3]
- M9782_02290: response regulator [K07666]
- M9782_17790: HAMP domain-containing histidine kinase [K07711; EC 2.7.13.3]
- glrR (M9782_17780): two-component system response regulator GlrR [K07715]
- flhD (M9782_15710): flagellar transcriptional regulator FlhD [K02403]
- flhC (M9782_15705): flagellar transcriptional regulator FlhC [K02402]
- kdpE (M9782_08665): two-component system response regulator KdpE [K07667]
- M9782_09395: MASE1 domain-containing protein [K20263; EC 2.7.13.3]
- M9782_09400: response regulator transcription factor [K20264]
- M9782_13550: ABC transporter substrate-binding protein [K02055]
- M9782_13540: ABC transporter permease [K02053]
- M9782_13545: ABC transporter permease [K02054]
- M9782_13570: ABC transporter ATP-binding protein [K02052]
- M9782_01520: branched-chain amino acid ABC transporter substrate-binding protein [K01999]
- livH (M9782_01515): high-affinity branched-chain amino acid ABC transporter permease LivH [K01997]
- M9782_01510: high-affinity branched-chain amino acid ABC transporter permease LivM [K01998]
- livG (M9782_01505): high-affinity branched-chain amino acid ABC transporter ATP-binding protein LivG [K01995]
- livF (M9782_01500): high-affinity branched-chain amino acid ABC transporter ATP-binding protein LivF [K01996]
- M9782_02755: acyl-homoserine-lactone synthase [K22956; EC 2.3.1.184]
- M9782_00180: LuxR family transcriptional regulator [K19734]
- M9782_02760: LuxR family transcriptional regulator [K19734]
- M9782_09760: LuxR family transcriptional regulator [K19734]
- M9782_00175: DUF1933 domain-containing protein [K18316; EC 6.3.3.6]
- M9782_00170: enoyl-CoA hydratase/isomerase family protein [K18317; EC 2.3.1.226]
- M9782_00165: TauD/TfdA family dioxygenase [K18315; EC 1.14.20.3]
- M9782_00160: proline dehydrogenase family protein [K18318; EC 1.5.-.-]
- M9782_00155: 2Fe-2S iron-sulfur cluster binding domain-containing protein [K18319]
- M9782_21625: polysaccharide lyase [K01728; EC 4.2.2.2]
- M9782_21630: polysaccharide lyase [K01728; EC 4.2.2.2]
- M9782_21635: polysaccharide lyase [K01728; EC 4.2.2.2]
- M9782_13285: pectate lyase [K01728; EC 4.2.2.2]
- M9782_16945: polysaccharide lyase family 1 protein [K01728; EC 4.2.2.2]
- fadD (M9782_12205): long-chain-fatty-acid--CoA ligase FadD [K01897; EC 6.2.1.3]
- M9782_20390: long-chain fatty acid--CoA ligase [K01897; EC 6.2.1.3]
- crp (M9782_21590): cAMP-activated global transcriptional regulator CRP [K10914]
- zur (M9782_05140): zinc uptake transcriptional repressor Zur [K09823]
- ribA (M9782_14365): GTP cyclohydrolase II [K01497; EC 3.5.4.25]
- ribD (M9782_07700): bifunctional diaminohydroxyphosphoribosylaminopyrimidine deaminase/5-amino-6-(5-phosphoribosylamino)uracil reductase RibD [K11752; EC 3.5.4.26, 1.1.1.193]
- M9782_20550: DMT family transporter [K09936]
- M9782_03915: efflux transporter outer membrane subunit [K18139]
- oppA (M9782_12480): oligopeptide ABC transporter substrate-binding protein OppA [K15580]
- oppA (M9782_12485): oligopeptide ABC transporter substrate-binding protein OppA [K15580]
- M9782_14150: peptide ABC transporter substrate-binding protein [K15580]
- M9782_14370: ABC transporter substrate-binding protein [K15580]
- oppB (M9782_12490): oligopeptide ABC transporter permease OppB [K15581]
- oppC (M9782_12495): oligopeptide ABC transporter permease OppC [K15582]
- M9782_12500: ABC transporter ATP-binding protein [K15583]
- oppF (M9782_12505): murein tripeptide/oligopeptide ABC transporter ATP binding protein OppF [K10823]
- M9782_21675: ABC transporter substrate-binding protein [K02035]
- M9782_01940: ABC transporter substrate-binding protein [K02035]
- M9782_02655: TIGR04028 family ABC transporter substrate-binding protein [K02035]
- M9782_04650: ABC transporter substrate-binding protein [K02035]
- M9782_09645: ABC transporter substrate-binding protein [K02035]
- M9782_09715: ABC transporter substrate-binding protein [K02035]
- M9782_16150: ABC transporter substrate-binding protein [K02035]
- M9782_21670: ABC transporter permease [K02033]
- M9782_01920: ABC transporter permease [K02033]
- M9782_02650: ABC transporter permease [K02033]
- M9782_04645: ABC transporter permease [K02033]
- M9782_09640: ABC transporter permease subunit [K02033]
- M9782_09710: ABC transporter permease [K02033]
- M9782_16145: ABC transporter permease [K02033]
- M9782_21665: ABC transporter permease [K02034]
- M9782_01915: ABC transporter permease [K02034]
- M9782_02645: ABC transporter permease [K02034]
- M9782_04640: ABC transporter permease [K02034]
- M9782_09705: ABC transporter permease [K02034]
- M9782_16140: ABC transporter permease [K02034]
- M9782_21660: ABC transporter ATP-binding protein [K02031]
- M9782_01910: ABC transporter ATP-binding protein [K02031]
- M9782_02640: ABC transporter ATP-binding protein [K02031]
- M9782_04635: ABC transporter ATP-binding protein [K02031]
- M9782_09660: ABC transporter ATP-binding protein [K02031]
- M9782_09700: ABC transporter ATP-binding protein [K02031]
- M9782_16135: ABC transporter ATP-binding protein [K02031]
- M9782_21655: ABC transporter ATP-binding protein [K02032]
- M9782_09655: dipeptide/oligopeptide/nickel ABC transporter ATP-binding protein [K02032]
- M9782_16130: ATP-binding cassette domain-containing protein [K02032]
- M9782_12305: tagatose-bisphosphate aldolase [K01635; EC 4.1.2.40]
- yidC (M9782_02045): membrane protein insertase YidC [K03217]
- secE (M9782_03335): preprotein translocase subunit SecE [K03073]
- secG (M9782_05430): preprotein translocase subunit SecG [K03075]
- secY (M9782_21340): preprotein translocase subunit SecY [K03076]
- yajC (M9782_07675): preprotein translocase subunit YajC [K03210]
- secA (M9782_20270): preprotein translocase subunit SecA [K03070; EC 7.4.2.8]
- ftsY (M9782_01545): signal recognition particle-docking protein FtsY [K03110]
- secB (M9782_03060): protein-export chaperone SecB [K03071]
- ffh (M9782_18380): signal recognition particle protein [K03106; EC 3.6.5.4]
